Pathway: Ubiquinone and other terpenoid-quinone biosynthesis - Enterobacter quasiroggenkampii
KEGG pathway equ00130
Organism: Enterobacter quasiroggenkampii (Prokaryotes > Bacteria > Enterobacteria > Enterobacter)
Projected from a reference pathway through KEGG orthologs, so not all of it need apply to this organism.
Class: Metabolism > Metabolism of cofactors and vitamins

Ubiquinone (UQ), also called coenzyme Q, and plastoquinone (PQ) are electron carriers in oxidative phosphorylation and photosynthesis, respectively. The quinoid nucleus of ubiquinone is derived from the shikimate pathway; 4-hydroxybenzoate is directly formed from chorismate in bacteria, while it can be formed from either chorismate or tyrosine in yeast. The following biosynthesis of terpenoid moiety involves reactions of prenylation, decarboxylation, and three hydroxylations alternating with three methylations. The order of these reactions are somewhat different between bacteria and yeast. Phylloquinone (vitamin K1), menaquinone (vitamin K2), and tocopherol (vitamin E) are fat-soluble vitamins. Phylloquinone is a compound present in all photosynthetic plants serving as a cofactor for photosystem I-mediated electron transport. Menaquinone is an obligatory component of the electron-transfer pathway in bacteria.

Menaquinone biosynthesis, chorismate (+ polyprenyl-PP) => menaquinol (module M00116, complete in this genome)
(1) Chorismate <=> Isochorismate (R01717, EC 5.4.4.2). Catalysed by isochorismate synthase: entC (OM418_05625); menaquinone-specific isochorismate synthase: menF (OM418_15250).
(2) Isochorismate => 2-Succinyl-5-enolpyruvyl-6-hydroxy-3-cyclohexene-1-carboxylate. Isochorismate + 2-Oxoglutarate <=> 2-Succinyl-5-enolpyruvyl-6-hydroxy-3-cyclohexene-1-carboxylate + CO2 (R08165, EC 2.2.1.9). Catalysed by 2-succinyl-5-enolpyruvyl-6-hydroxy-3-cyclohexene-1-carboxylate synthase: menD (OM418_15245).
(3) 2-Succinyl-5-enolpyruvyl-6-hydroxy-3-cyclohexene-1-carboxylate => (1R,6R)-6-Hydroxy-2-succinylcyclohexa-2,4-diene-1-carboxylate. 2-Succinyl-5-enolpyruvyl-6-hydroxy-3-cyclohexene-1-carboxylate <=> (1R,6R)-6-Hydroxy-2-succinylcyclohexa-2,4-diene-1-carboxylate + Pyruvate (R08166, EC 4.2.99.20). Catalysed by 2-succinyl-6-hydroxy-2,4-cyclohexadiene-1-carboxylate synthase: menH (OM418_15240).
(4) (1R,6R)-6-Hydroxy-2-succinylcyclohexa-2,4-diene-1-carboxylate => 2-Succinylbenzoate. 2-Succinylbenzoate + H2O <=> (1R,6R)-6-Hydroxy-2-succinylcyclohexa-2,4-diene-1-carboxylate (R04031, EC 4.2.1.113). Catalysed by o-succinylbenzoate synthase: menC (OM418_15230).
(5) 2-Succinylbenzoate => 2-Succinylbenzoyl-CoA. ATP + 2-Succinylbenzoate + CoA <=> AMP + Diphosphate + 2-Succinylbenzoyl-CoA (R04030, EC 6.2.1.26). Catalysed by o-succinylbenzoate---CoA ligase: menE (OM418_15225).
(6) 2-Succinylbenzoyl-CoA <=> 1,4-Dihydroxy-2-naphthoyl-CoA. 2-Succinylbenzoyl-CoA <=> 1,4-Dihydroxy-2-naphthoyl-CoA + H2O (R07263, EC 4.1.3.36). Catalysed by naphthoate synthase: menB (OM418_15235).
(7) 1,4-Dihydroxy-2-naphthoyl-CoA => 1,4-Dihydroxy-2-naphthoate. 1,4-Dihydroxy-2-naphthoyl-CoA + H2O <=> 1,4-Dihydroxy-2-naphthoate + CoA (R07262, EC 3.1.2.28). Catalysed by 1,4-dihydroxy-2-naphthoyl-CoA hydrolase: menI (OM418_09005).
(8) 1,4-Dihydroxy-2-naphthoate + all-trans-Polyprenyl diphosphate => Demethylmenaquinol. all-trans-Polyprenyl diphosphate + 1,4-Dihydroxy-2-naphthoate <=> Demethylmenaquinol + Diphosphate + CO2 (R10757, EC 2.5.1.74). Catalysed by 1,4-dihydroxy-2-naphthoate polyprenyltransferase: menA (OM418_21735).
(9) Demethylmenaquinol => Menaquinol. Demethylmenaquinol + S-Adenosyl-L-methionine <=> Menaquinol + S-Adenosyl-L-homocysteine (R09736, EC 2.1.1.163). Catalysed by demethylmenaquinone methyltransferase / 2-methoxy-6-polyprenyl-1,4-benzoquinol methylase: ubiE (OM418_21245).

Ubiquinone biosynthesis, prokaryotes, chorismate (+ polyprenyl-PP) => ubiquinol (module M00117, complete in this genome)
(1) Chorismate <=> 4-Hydroxybenzoate. 4-Hydroxybenzoate + Pyruvate <=> Chorismate (R01302, EC 4.1.3.40). Catalysed by chorismate lyase: ubiC (OM418_01285).
(2) 4-Hydroxybenzoate + all-trans-Polyprenyl diphosphate => 4-Hydroxy-3-polyprenylbenzoate. all-trans-Polyprenyl diphosphate + 4-Hydroxybenzoate <=> 4-Hydroxy-3-polyprenylbenzoate + Diphosphate (R05000, EC 2.5.1.39). Catalysed by 4-hydroxybenzoate polyprenyltransferase: ubiA (OM418_01290).
(3) 4-Hydroxy-3-polyprenylbenzoate => 2-Polyprenylphenol. 2-Polyprenylphenol + CO2 <=> 4-Hydroxy-3-polyprenylbenzoate (R04985, EC 4.1.1.98). Catalysed by 4-hydroxy-3-polyprenylbenzoate decarboxylase: ubiD (OM418_21205); flavin prenyltransferase: OM418_15475, OM418_17425.
(4) 2-Polyprenylphenol => 2-Polyprenyl-6-hydroxyphenol. 2-Polyprenylphenol + NADPH + H+ + Oxygen <=> 2-Polyprenyl-6-hydroxyphenol + NADP+ + H2O (R08768, EC 1.14.13.240). Catalysed by 2-polyprenylphenol 6-hydroxylase: ubiI (OM418_18240).
(5) 2-Polyprenyl-6-hydroxyphenol => 2-Polyprenyl-6-methoxyphenol. 2-Polyprenyl-6-hydroxyphenol + S-Adenosyl-L-methionine <=> 2-Polyprenyl-6-methoxyphenol + S-Adenosyl-L-homocysteine (R08769, EC 2.1.1.222). Catalysed by 2-polyprenyl-6-hydroxyphenyl methylase / 3-demethylubiquinone-9 3-methyltransferase: ubiG (OM418_15170).
(6) 2-Polyprenyl-6-methoxyphenol => 2-Methoxy-6-all-trans-polyprenyl-1,4-benzoquinol. 2-Polyprenyl-6-methoxyphenol + Oxygen <=> 2-Methoxy-6-all-trans-polyprenyl-1,4-benzoquinol + H2O (R12658, EC 1.14.13.-). Catalysed by 2-octaprenyl-6-methoxyphenol hydroxylase: ubiH (OM418_18245).
(7) 2-Methoxy-6-all-trans-polyprenyl-1,4-benzoquinol => 5-Methoxy-2-methyl-3-(all-trans-polyprenyl)benzene-1,4-diol. S-Adenosyl-L-methionine + 2-Methoxy-6-all-trans-polyprenyl-1,4-benzoquinol <=> S-Adenosyl-L-homocysteine + 5-Methoxy-2-methyl-3-(all-trans-polyprenyl)benzene-1,4-diol (R09737, EC 2.1.1.201). Catalysed by demethylmenaquinone methyltransferase / 2-methoxy-6-polyprenyl-1,4-benzoquinol methylase: ubiE.
(8) 5-Methoxy-2-methyl-3-(all-trans-polyprenyl)benzene-1,4-diol => 3-Demethylubiquinol. 5-Methoxy-2-methyl-3-(all-trans-polyprenyl)benzene-1,4-diol + Reduced acceptor + Oxygen <=> 3-Demethylubiquinol + Acceptor + H2O (R12067, EC 1.14.99.60). Catalysed by 3-demethoxyubiquinol 3-hydroxylase: ubiF (OM418_05940).
(9) 3-Demethylubiquinol => Ubiquinol. S-Adenosyl-L-methionine + 3-Demethylubiquinol <=> S-Adenosyl-L-homocysteine + Ubiquinol (R12657, EC 2.1.1.64). Catalysed by 2-polyprenyl-6-hydroxyphenyl methylase / 3-demethylubiquinone-9 3-methyltransferase: ubiG.

Ubiquinone biosynthesis, O2-independent, prokaryotes, chorismate (+ polyprenyl-PP) => ubiquinol (module M00989, complete in this genome)
(1) Chorismate <=> 4-Hydroxybenzoate. Reaction R01302 (ubiC), as in step 1 of module M00117.
(2) 4-Hydroxybenzoate + all-trans-Polyprenyl diphosphate => 4-Hydroxy-3-polyprenylbenzoate. Reaction R05000 (ubiA), as in step 2 of module M00117.
(3) 4-Hydroxy-3-polyprenylbenzoate => 2-Polyprenylphenol. Reaction R04985 (ubiD, OM418_15475, OM418_17425), as in step 3 of module M00117.
(4) 2-Polyprenylphenol => 2-Polyprenyl-6-hydroxyphenol. 2-Polyprenylphenol + Prephenate + Acceptor <=> 2-Polyprenyl-6-hydroxyphenol + Phenylpyruvate + CO2 + Reduced acceptor (R13439, EC 1.97.1.15). Catalysed by 2-(all-trans-polyprenyl)phenol 6-hydroxylase (prephenate) UbiU: OM418_19555; 2-(all-trans-polyprenyl)phenol 6-hydroxylase (prephenate) UbiV: OM418_19560.
(5) 2-Polyprenyl-6-hydroxyphenol => 2-Polyprenyl-6-methoxyphenol. Reaction R08769 (ubiG), as in step 5 of module M00117.
(6) 2-Polyprenyl-6-methoxyphenol => 2-Methoxy-6-all-trans-polyprenyl-1,4-benzoquinol. 2-Polyprenyl-6-methoxyphenol + Prephenate + Acceptor <=> 2-Methoxy-6-all-trans-polyprenyl-1,4-benzoquinol + Phenylpyruvate + CO2 + Reduced acceptor (R13440, EC 1.97.1.15). Catalysed by 2-(all-trans-polyprenyl)phenol 6-hydroxylase (prephenate) UbiU: OM418_19555; 2-(all-trans-polyprenyl)phenol 6-hydroxylase (prephenate) UbiV: OM418_19560.
(7) 2-Methoxy-6-all-trans-polyprenyl-1,4-benzoquinol => 5-Methoxy-2-methyl-3-(all-trans-polyprenyl)benzene-1,4-diol. Reaction R09737 (ubiE), as in step 7 of module M00117.
(8) 5-Methoxy-2-methyl-3-(all-trans-polyprenyl)benzene-1,4-diol => 3-Demethylubiquinol. 5-Methoxy-2-methyl-3-(all-trans-polyprenyl)benzene-1,4-diol + Prephenate + Acceptor <=> 3-Demethylubiquinol + Phenylpyruvate + CO2 + Reduced acceptor (R13441, EC 1.97.1.15). Catalysed by 2-(all-trans-polyprenyl)phenol 6-hydroxylase (prephenate) UbiU: OM418_19555; 2-(all-trans-polyprenyl)phenol 6-hydroxylase (prephenate) UbiV: OM418_19560.
(9) 3-Demethylubiquinol => Ubiquinol. Reaction R12657 (ubiG), as in step 9 of module M00117.

Further reactions
Phylloquinone => Phylloquinol. Phylloquinone + NADH + H+ <=> Phylloquinol + NAD+ (R03816, EC 1.6.5.2). Catalysed by NAD(P)H dehydrogenase (quinone): OM418_10330; NAD(P)H dehydrogenase (quinone): wrbA (OM418_07830), OM418_17835; NAD(P)H dehydrogenase (quinone): OM418_02205.
Links 2-Polyprenyl-3-methyl-6-methoxy-1,4-benzoquinone and 2-Polyprenyl-3-methyl-5-hydroxy-6-methoxy-1,4-benzoquinone. 2-Polyprenyl-3-methyl-6-methoxy-1,4-benzoquinone + Reduced acceptor + Oxygen <=> 2-Polyprenyl-3-methyl-5-hydroxy-6-methoxy-1,4-benzoquinone + Acceptor + H2O (R08775, EC 1.14.13.-). Catalysed by 3-demethoxyubiquinol 3-hydroxylase: ubiF.
Menaquinone => Menaquinol. Menaquinone + H+ + NADH <=> Menaquinol + NAD+ (R02964, EC 1.6.5.2). Catalysed by NAD(P)H dehydrogenase (quinone): OM418_10330; NAD(P)H dehydrogenase (quinone): wrbA, OM418_17835; NAD(P)H dehydrogenase (quinone): OM418_02205.
2-Polyprenyl-6-methoxyphenol + Oxygen <=> 2-Polyprenyl-6-methoxy-1,4-benzoquinone + H2O (R08773, EC 1.14.13.-). Catalysed by 2-octaprenyl-6-methoxyphenol hydroxylase: ubiH.
2-Polyprenyl-6-methoxy-1,4-benzoquinone + S-Adenosyl-L-methionine <=> 2-Polyprenyl-3-methyl-6-methoxy-1,4-benzoquinone + S-Adenosyl-L-homocysteine (R08774). Catalysed by demethylmenaquinone methyltransferase / 2-methoxy-6-polyprenyl-1,4-benzoquinol methylase: ubiE.

Other genes on the map
OM418_19550: SCP2 domain-containing protein [K24843]

Compounds on the reference map, across all species
L-Tyrosine; 4-Hydroxybenzoate; p-Coumaroyl-CoA; Chorismate; Geranyl diphosphate; Geranylgeranyl diphosphate; Ubiquinol; Ubiquinone; trans-Cinnamate; Homogentisate; 4-Coumarate; Menaquinone; Isochorismate; 3-(4-Hydroxyphenyl)pyruvate; Phylloquinone; alpha-Tocopherol; gamma-Tocopherol; 2-Succinylbenzoate; 4-Hydroxybenzoyl-CoA; 2-Succinylbenzoyl-CoA; Phylloquinol; 1,4-Dihydroxy-2-naphthoate; (R)-3-(4-Hydroxyphenyl)lactate; 4-(beta-D-Glucosyloxy)benzoate; all-trans-Nonaprenyl diphosphate; Phytyl diphosphate; 2-Polyprenylphenol; (1R,6R)-6-Hydroxy-2-succinylcyclohexa-2,4-diene-1-carboxylate; Menaquinol; all-trans-Polyprenyl diphosphate; 4-Hydroxy-3-polyprenylbenzoate; Vitamin K1 epoxide; Spirodilactone; Geranylhydroquinone; 2-Phytyl-1,4-naphthoquinone; delta-Tocopherol; beta-Tocopherol; alpha-Tocotrienol; beta-Tocotrienol; gamma-Tocotrienol; delta-Tocotrienol; 1,4-Dihydroxy-2-naphthoyl-CoA; 2-Methyl-6-phytylquinol; 2,3-Dimethyl-5-phytylquinol; 2-Succinyl-5-enolpyruvyl-6-hydroxy-3-cyclohexene-1-carboxylate; Plastoquinol-9; Futalosine; Dehypoxanthine futalosine; Cyclic dehypoxanthine futalosine; 1,4-Dihydroxy-6-naphthoate; Shikonin; 2-Polyprenyl-6-hydroxyphenol; 2-Polyprenyl-6-methoxyphenol; 3,4-Dihydroxy-5-polyprenylbenzoate; 3-Methoxy-4-hydroxy-5-polyprenylbenzoate; 2-Polyprenyl-3-methyl-6-methoxy-1,4-benzoquinone; 2-Polyprenyl-3-methyl-5-hydroxy-6-methoxy-1,4-benzoquinone; 2-Methyl-6-solanyl-1,4-benzoquinol; Geranyl-hydroxybenzoate; 3''-Hydroxy-geranylhydroquinone; Deoxyshikonin; Dihydroechinofuran; Dihydroshikonofuran; Demethylmenaquinol; 2-Methoxy-6-all-trans-polyprenyl-1,4-benzoquinol; 5-Methoxy-2-methyl-3-(all-trans-polyprenyl)benzene-1,4-diol; 2,3-Epoxymenaquinone; 6-Geranylgeranyl-2-methylbenzene-1,4-diol; 6-Geranylgeranyl-2,3-dimethylbenzene-1,4-diol; 3-[(1-Carboxyvinyl)oxy]benzoate; 6-Amino-6-deoxyfutalosine; Demethylphylloquinol; 3-Demethylubiquinol; 2-Carboxy-1,4-naphthoquinone

Modules complete in this genome
Menaquinone biosynthesis, chorismate (+ polyprenyl-PP) => menaquinol (M00116)
Ubiquinone biosynthesis, prokaryotes, chorismate (+ polyprenyl-PP) => ubiquinol (M00117)
Ubiquinone biosynthesis, O2-independent, prokaryotes, chorismate (+ polyprenyl-PP) => ubiquinol (M00989)

Related pathways
Oxidative phosphorylation; Phenylalanine, tyrosine and tryptophan biosynthesis; Terpenoid backbone biosynthesis
